MicpuC2.EuGene.0000010819 targets
Micromonas pusilla CCMP1545, PlantRegMap

Method: promoter scan with the factor's binding motif, no further support

Genes with the motif in their promoter (305):
ala_1_MicpuC2.MAE_estExt_fgenesh1_pm.C_30049, estExt_fgenesh1_kg.C_30166, estExt_fgenesh1_pg.C_160105, estExt_fgenesh1_pm.C_100026, estExt_fgenesh1_pm.C_110124, estExt_fgenesh1_pm.C_1_t10475, estExt_fgenesh1_pm.C_40356, estExt_fgenesh1_pm.C_50360, estExt_fgenesh2_kg.C_10213, estExt_fgenesh2_kg.C_40014, estExt_fgenesh2_kg.C_50066, estExt_fgenesh2_kg.C_70060, estExt_fgenesh3_kg.C_100004, estExt_fgenesh3_kg.C_120022, estExt_fgenesh3_kg.C_20178, estExt_fgenesh3_kg.C_50016, estExt_fgenesh3_kg.C_60009, estExt_fgenesh3_kg.C_80028, estExt_Genemark1.C_3_t10415, estExt_Genemark1.C_4_t10036, estExt_Genemark1.C_5_t10242, estExt_Genemark1.C_5_t10314, estExt_Genemark1.C_5_t10423, estExt_Genemark1.C_6_t10243, estExt_Genemark1.C_7_t10125,
estExt_Genewise1.C_15_t10128, estExt_Genewise1.C_1_t10020, estExt_Genewise1.C_6_t20078, estExt_Genewise1Plus.C_10_t20270, estExt_Genewise1Plus.C_12_t10126, estExt_Genewise1Plus.C_1_t10230, estExt_Genewise1Plus.C_1_t10232, estExt_Genewise1Plus.C_1_t40215, estExt_Genewise1Plus.C_2_t10486, estExt_Genewise1Plus.C_2_t20408, estExt_Genewise1Plus.C_3_t20242, e_gw1.1.1186.1, e_gw1.1.1585.1, e_gw1.1.631.1, e_gw1.10.238.1, e_gw1.10.264.1, e_gw1.13.608.1, e_gw1.15.111.1, e_gw1.16.44.1, e_gw1.2.380.1, e_gw1.2.602.1, e_gw1.2.791.1, e_gw1.3.1672.1, e_gw1.3.1773.1, e_gw1.3.1832.1,
e_gw1.4.1416.1, e_gw1.4.28.1, e_gw1.4.589.1, e_gw1.5.1094.1, e_gw1.6.379.1, e_gw1.7.1013.1, e_gw1.8.978.1, e_gw1.9.871.1, fgenesh1_kg.2_#_244_#_53760, fgenesh1_pg.11_#_30, fgenesh1_pg.4_#_117, fgenesh1_pg.9_#_8, fgenesh1_pm.15_#_70, fgenesh1_pm.1_#_173, fgenesh1_pm.1_#_174, fgenesh1_pm.2_#_191, fgenesh1_pm.3_#_160, fgenesh1_pm.7_#_162, fgenesh2_kg.12_#_76_#_4272494:2, fgenesh2_kg.14_#_25_#_4271469:1, fgenesh2_kg.14_#_26_#_4275462:13, fgenesh2_kg.14_#_47_#_4270644:2, fgenesh2_kg.16_#_26_#_4269522:1, fgenesh2_kg.18_#_10_#_4276231:1, fgenesh2_kg.1_#_119_#_4279477:1,
fgenesh2_kg.2_#_147_#_4271891:1, fgenesh2_kg.5_#_67_#_4272055:1, fgenesh2_kg.5_#_91_#_4275155:1, fgenesh2_kg.8_#_43_#_4271471:1, fgenesh2_kg.9_#_14_#_4277156:147, fgenesh3_kg.2_#_300_#_isotig00855, gm1.117_g, gm1.12_g, gm1.1425_g, gm1.1661_g, gm1.2802_g, gm1.3058_g, gm1.3167_g, gm1.3183_g, gm1.3225_g, gm1.340_g, gm1.3477_g, gm1.3930_g, gm1.3974_g, gm1.4139_g, gm1.5677_g, gm1.6786_g, gm1.7537_g, gm1.8075_g, gm1.8091_g,
gm1.8349_g, gm1.8422_g, gm1.8546_g, gm1.9099_g, gm1.9251_g, gw1.1.2159.1, gw1.2.909.1, gw1.7.153.1, gw1.9.649.1, MicpuC2.AZW_est_orfs.Chr_09_503_3200214, MicpuC2.estExt_fgenesh1_kg.C_140001, MicpuC2.estExt_fgenesh1_kg.C_20022, MicpuC2.estExt_fgenesh1_pg.C_100096, MicpuC2.estExt_fgenesh1_pg.C_10263, MicpuC2.estExt_fgenesh1_pg.C_130123, MicpuC2.estExt_fgenesh1_pg.C_140011, MicpuC2.estExt_fgenesh1_pg.C_140106, MicpuC2.estExt_fgenesh1_pg.C_170109, MicpuC2.estExt_fgenesh1_pg.C_170171, MicpuC2.estExt_fgenesh1_pg.C_180087, MicpuC2.estExt_fgenesh1_pg.C_190011, MicpuC2.estExt_fgenesh1_pg.C_20009, MicpuC2.estExt_fgenesh1_pg.C_50151, MicpuC2.estExt_fgenesh1_pg.C_50222, MicpuC2.estExt_fgenesh1_pg.C_50269,
MicpuC2.estExt_fgenesh1_pg.C_50442, MicpuC2.estExt_fgenesh1_pg.C_60292, MicpuC2.estExt_fgenesh1_pg.C_70196, MicpuC2.estExt_fgenesh1_pg.C_80027, MicpuC2.estExt_fgenesh1_pg.C_80068, MicpuC2.estExt_fgenesh1_pg.C_80294, MicpuC2.estExt_fgenesh1_pg.C_80316, MicpuC2.estExt_fgenesh1_pg.C_90314, MicpuC2.estExt_fgenesh1_pm.C_50037, MicpuC2.estExt_Genewise1.C_170031, MicpuC2.estExt_Genewise1.C_20623, MicpuC2.estExt_Genewise1.C_40649, MicpuC2.estExt_Genewise1.C_70409, MicpuC2.estExt_Genewise1.C_90133, MicpuC2.estExt_Genewise1Plus.C_10554, MicpuC2.estExt_Genewise1Plus.C_120234, MicpuC2.estExt_Genewise1Plus.C_140377, MicpuC2.estExt_Genewise1Plus.C_150002, MicpuC2.estExt_Genewise1Plus.C_20680, MicpuC2.estExt_Genewise1Plus.C_30286, MicpuC2.estExt_Genewise1Plus.C_40477, MicpuC2.estExt_Genewise1Plus.C_70288, MicpuC2.estExt_Genewise1Plus.C_80250, MicpuC2.est_orfs.10_1891_4272303:1, MicpuC2.est_orfs.10_2069_4277156:521,
MicpuC2.est_orfs.14_2729_4277880:1, MicpuC2.est_orfs.1_391_4273681:1, MicpuC2.est_orfs.1_552_4279498:2, MicpuC2.est_orfs.2_3061_4278298:1, MicpuC2.est_orfs.2_3156_4275314:1, MicpuC2.est_orfs.2_3608_4273830:1, MicpuC2.est_orfs.4_6067_4269379:2, MicpuC2.est_orfs.6_8566_4276732:1, MicpuC2.est_orfs.7_4448_4274831:1, MicpuC2.est_orfs.8_8223_4279363:1, MicpuC2.est_orfs.9_2144_4279807:2, MicpuC2.est_orfs.9_2180_4270199:1, MicpuC2.est_orfs.9_2199_4269678:3, MicpuC2.EuGene.0000010030, MicpuC2.EuGene.0000010031, MicpuC2.EuGene.0000010117, MicpuC2.EuGene.0000010143, MicpuC2.EuGene.0000010144, MicpuC2.EuGene.0000010360, MicpuC2.EuGene.0000010458, MicpuC2.EuGene.0000010622, MicpuC2.EuGene.0000010685, MicpuC2.EuGene.0000010723, MicpuC2.EuGene.0000010729, MicpuC2.EuGene.0000010730,
MicpuC2.EuGene.0000020033, MicpuC2.EuGene.0000020084, MicpuC2.EuGene.0000020115, MicpuC2.EuGene.0000020214, MicpuC2.EuGene.0000020285, MicpuC2.EuGene.0000020402, MicpuC2.EuGene.0000020493, MicpuC2.EuGene.0000020511, MicpuC2.EuGene.0000020805, MicpuC2.EuGene.0000020806, MicpuC2.EuGene.0000030117, MicpuC2.EuGene.0000030426, MicpuC2.EuGene.0000030464, MicpuC2.EuGene.0000030515, MicpuC2.EuGene.0000030687, MicpuC2.EuGene.0000030688, MicpuC2.EuGene.0000031026, MicpuC2.EuGene.0000040037, MicpuC2.EuGene.0000040066, MicpuC2.EuGene.0000040102, MicpuC2.EuGene.0000040160, MicpuC2.EuGene.0000040293, MicpuC2.EuGene.0000040387, MicpuC2.EuGene.0000040546, MicpuC2.EuGene.0000040773,
MicpuC2.EuGene.0000040818, MicpuC2.EuGene.0000050114, MicpuC2.EuGene.0000050232, MicpuC2.EuGene.0000050396, MicpuC2.EuGene.0000050462, MicpuC2.EuGene.0000050532, MicpuC2.EuGene.0000050538, MicpuC2.EuGene.0000060032, MicpuC2.EuGene.0000060065, MicpuC2.EuGene.0000060157, MicpuC2.EuGene.0000060361, MicpuC2.EuGene.0000070240, MicpuC2.EuGene.0000070241, MicpuC2.EuGene.0000070370, MicpuC2.EuGene.0000070499, MicpuC2.EuGene.0000070643, MicpuC2.EuGene.0000080069, MicpuC2.EuGene.0000080222, MicpuC2.EuGene.0000080265, MicpuC2.EuGene.0000080569, MicpuC2.EuGene.0000080589, MicpuC2.EuGene.0000090047, MicpuC2.EuGene.0000090202, MicpuC2.EuGene.0000090315, MicpuC2.EuGene.0000090543,
MicpuC2.EuGene.0000100015, MicpuC2.EuGene.0000100136, MicpuC2.EuGene.0000100258, MicpuC2.EuGene.0000100259, MicpuC2.EuGene.0000100339, MicpuC2.EuGene.0000100385, MicpuC2.EuGene.0000100418, MicpuC2.EuGene.0000110280, MicpuC2.EuGene.0000120092, MicpuC2.EuGene.0000120133, MicpuC2.EuGene.0000120202, MicpuC2.EuGene.0000130219, MicpuC2.EuGene.0000130221, MicpuC2.EuGene.0000140097, MicpuC2.EuGene.0000140140, MicpuC2.EuGene.0000140252, MicpuC2.EuGene.0000140341, MicpuC2.EuGene.0000150010, MicpuC2.EuGene.0000150217, MicpuC2.EuGene.0000150218, MicpuC2.EuGene.0000150309, MicpuC2.EuGene.0000160151, MicpuC2.EuGene.0000160415, MicpuC2.EuGene.0000170029, MicpuC2.EuGene.0000170207,
MicpuC2.EuGene.0000170324, MicpuC2.EuGene.0000180012, MicpuC2.EuGene.0000180186, MicpuC2.EuGene.0000180238, MicpuC2.EuGene.0000180256, MicpuC2.EuGene.0000190113, MicpuC2.e_gw1.1.306.1, MicpuC2.e_gw1.1.673.1, MicpuC2.e_gw1.1.700.1, MicpuC2.e_gw1.10.370.1, MicpuC2.e_gw1.10.543.1, MicpuC2.e_gw1.13.417.1, MicpuC2.e_gw1.16.71.1, MicpuC2.e_gw1.17.47.1, MicpuC2.e_gw1.18.123.1, MicpuC2.e_gw1.2.74.1, MicpuC2.e_gw1.3.604.1, MicpuC2.e_gw1.4.209.1, MicpuC2.e_gw1.7.289.1, MicpuC2.e_gw1.9.127.1, MicpuC2.e_gw1.9.170.1, MicpuC2.fgenesh1_pg.C_scaffold_10000219, MicpuC2.fgenesh1_pg.C_scaffold_1000073, MicpuC2.fgenesh1_pg.C_scaffold_1000476, MicpuC2.fgenesh1_pg.C_scaffold_11000042,
MicpuC2.fgenesh1_pg.C_scaffold_13000143, MicpuC2.fgenesh1_pg.C_scaffold_13000265, MicpuC2.fgenesh1_pg.C_scaffold_16000083, MicpuC2.fgenesh1_pg.C_scaffold_18000003, MicpuC2.fgenesh1_pg.C_scaffold_2000067, MicpuC2.fgenesh1_pg.C_scaffold_3000524, MicpuC2.fgenesh1_pg.C_scaffold_4000400, MicpuC2.fgenesh1_pg.C_scaffold_5000011, MicpuC2.fgenesh1_pg.C_scaffold_6000034, MicpuC2.fgenesh1_pg.C_scaffold_6000241, MicpuC2.fgenesh1_pg.C_scaffold_7000111, MicpuC2.fgenesh1_pg.C_scaffold_7000164, MicpuC2.fgenesh1_pg.C_scaffold_7000203, MicpuC2.fgenesh1_pg.C_scaffold_7000279, MicpuC2.fgenesh1_pg.C_scaffold_7000343, MicpuC2.fgenesh1_pg.C_scaffold_8000056, MicpuC2.fgenesh1_pg.C_scaffold_8000123, MicpuC2.fgenesh1_pg.C_scaffold_8000187, MicpuC2.fgenesh1_pg.C_scaffold_9000126, MicpuC2.fgenesh1_pg.C_scaffold_9000249, MicpuC2.fgenesh1_pg.C_scaffold_9000342, MicpuC2.fgenesh1_pm.C_scaffold_4000045, MicpuC2.gw1.11.384.1, MicpuC2.gw1.11.398.1, MicpuC2.gw1.12.373.1,
MicpuC2.gw1.5.42.1, MicpuC2.MAE_gw1.3.1197.1, MicpuC2.POU_AZW_EuGene.0000020452, MicpuC2.PR_0200000001, MicpuC2.SAR_estExt_fgenesh1_kg.C_40049
